cytokinin-O-glucosides biosynthesis

Organism: Zea mays Ki3
Source: MaizeGDB_E2P2_Ki3 E2P2 pathway table (computationally predicted pathway/genome database)

Reactions in order:
1. UDP-α-D-glucose + dihydrozeatin-9-N-glucoside => H+ + dihydrozeatin-9-N-glucoside-O-glucoside + UDP (EC 2.4.1; RXN-4737)
   no enzyme is linked to this step in the database
2. UDP-α-D-glucose + cis-zeatin => cis-zeatin-O-glucoside + H+ + UDP (EC 2.4.1.215; RXN-4735)
   enzyme: cis-zeatin O-beta-D-glucosyltransferase, encoded by Zm00029ab048850, Zm00029ab075850, Zm00029ab075890, Zm00029ab079520, Zm00029ab087650, Zm00029ab088990, Zm00029ab114110, Zm00029ab116570, Zm00029ab126000, Zm00029ab126010, Zm00029ab126020, Zm00029ab176450, Zm00029ab247530, Zm00029ab250330, Zm00029ab250340, Zm00029ab250360, Zm00029ab250400, Zm00029ab250410, Zm00029ab250430, Zm00029ab250440, Zm00029ab250470, Zm00029ab250540, Zm00029ab250550, Zm00029ab293290, Zm00029ab296670, Zm00029ab308000, Zm00029ab318510, Zm00029ab324960, Zm00029ab382860, Zm00029ab389140, Zm00029ab402620
3. UDP-α-D-glucose + dihydrozeatin => H+ + dihydrozeatin-O-glucoside + UDP (EC 2.4.1; RXN-4726)
   no enzyme is linked to this step in the database
4. UDP-α-D-glucose + trans-zeatin => H+ + trans-zeatin-O-glucoside + UDP (EC 2.4.1.203; RXN-4723)
   enzyme: trans-zeatin O-beta-D-glucosyltransferase, encoded by Zm00029ab048850, Zm00029ab116570, Zm00029ab126000, Zm00029ab126010, Zm00029ab126020, Zm00029ab176450, Zm00029ab247530, Zm00029ab250330, Zm00029ab250340, Zm00029ab250360, Zm00029ab250400, Zm00029ab250410, Zm00029ab250430, Zm00029ab250440, Zm00029ab250470, Zm00029ab250540, Zm00029ab250550, Zm00029ab293290, Zm00029ab296670, Zm00029ab318510, Zm00029ab324960, Zm00029ab389140, Zm00029ab402620

Genes (31): Zm00029ab048850, Zm00029ab075850, Zm00029ab075890, Zm00029ab079520, Zm00029ab087650, Zm00029ab088990, Zm00029ab114110, Zm00029ab116570, Zm00029ab126000, Zm00029ab126010, Zm00029ab126020, Zm00029ab176450, Zm00029ab247530, Zm00029ab250330, Zm00029ab250340, Zm00029ab250360, Zm00029ab250400, Zm00029ab250410, Zm00029ab250430, Zm00029ab250440, Zm00029ab250470, Zm00029ab250540, Zm00029ab250550, Zm00029ab293290, Zm00029ab296670, Zm00029ab308000, Zm00029ab318510, Zm00029ab324960, Zm00029ab382860, Zm00029ab389140, Zm00029ab402620

Identifier: PWY-2902
Pathway class: Cytokinin Biosynthesis; Metabolic Clusters
Linked pathways: dihydrozeatin-9-N-glucoside -> cytokinins 9-N-glucoside biosynthesis; trans-zeatin -> trans-zeatin biosynthesis; cis-zeatin -> cis-zeatin biosynthesis
Evidence in the reference record: experimental
References: PMID 15342621

Summary (from the reference record of this pathway):
Glucosylation of cytokinins is a well recognized modification that is thought to play an important role in hormonal homeostasis. Several types of cytokinins conjugation exist which render cytokinins inactive: O-xylosylation, O-glucosylation, and N-glucosylation. Zeatin-O-glucoside occurs in all plants examined and is thought to be important in transport, storage, and protection against zeatin oxidases [PMID 4214594]. These suggested role are supported by the findings that O-glucosylation is reversible (these conjugates can be converted back into active cytokinins by β-glucosidases [PMID 8235622]), and the O-glucosides are resistant to cleavage of the N6-side chain by cytokinin oxidases [PMID 12721786]. To date a number of genes encoding UDP-O-glucosyltransferases have been characterized in several plants. The genetic manipulation leading to controlled expression of those enzymes should allow a more precise assessment of the function of O-glucosylated cytokinins in regulating growth and development [PMID 9874810].
